One subsystem of EMBL GEMs Erwinia billingiae Eb661, a genome-scale metabolic model of Erwinia billingiae Eb661: 257 reactions and 11 genes (part 1 of 2).
The model file names no subsystems; reactions are grouped by the subsystem or pathway that their identifiers have in BiGG, VMH, KEGG or MetaCyc, so a group may be only a fragment of its pathway.

1. (R)-Propane-1,2-diol transport via diffusion (extracellular to periplasm)
   (R)-Propane-1,2-diol [extracellular space] <-> (R)-Propane-1,2-diol [periplasm]
   Genes: ompC [WP_013200919_1] or ompF [WP_013201545_1] or ompC [WP_041692069_1]

2. (S)-Propane-1,2-diol transport via diffusion (extracellular to periplasm)
   (S)-Propane-1,2-diol [extracellular space] <-> (S)-Propane-1,2-diol [periplasm]
   Genes: ompC [WP_013200919_1] or ompF [WP_013201545_1] or ompC [WP_041692069_1]

3. 23cAMP transport via diffusion (extracellular to periplasm)
   2',3'-Cyclic AMP [extracellular space] <-> 2',3'-Cyclic AMP [periplasm]
   Genes: ompC [WP_013200919_1] or ompF [WP_013201545_1] or ompC [WP_041692069_1]

4. 23cCMP transport via diffusion (extracellular to periplasm)
   2',3'-Cyclic CMP [extracellular space] <-> 2',3'-Cyclic CMP [periplasm]
   Genes: ompC [WP_013200919_1] or ompF [WP_013201545_1] or ompC [WP_041692069_1]

5. 23cGMP transport via diffusion (extracellular to periplasm)
   2',3'-Cyclic GMP [extracellular space] <-> 2',3'-Cyclic GMP [periplasm]
   Genes: ompC [WP_013200919_1] or ompF [WP_013201545_1] or ompC [WP_041692069_1]

6. 23cUMP transport via diffusion (extracellular to periplasm)
   2',3'-Cyclic UMP [extracellular space] <-> 2',3'-Cyclic UMP [periplasm]
   Genes: ompC [WP_013200919_1] or ompF [WP_013201545_1] or ompC [WP_041692069_1]

7. Meso-2,6-Diaminoheptanedioate transport via diffusion (extracellular to periplasm)
   Meso-2,6-Diaminoheptanedioate [extracellular space] <-> Meso-2,6-Diaminoheptanedioate [periplasm]
   Genes: ompC [WP_013200919_1] or ompF [WP_013201545_1] or ompC [WP_041692069_1]

8. D Glycerate 2 phosphate transport via diffusion extracellular to periplasm
   D-Glycerate 2-phosphate [extracellular space] <-> D-Glycerate 2-phosphate [periplasm]
   Genes: ompC [WP_013200919_1] or mak [WP_013200990_1] or EBC_RS13275 [WP_013202315_1] or ompC [WP_041692069_1]

9. Dihydroxyphenylacetaldehyde transport via diffusion (extracellular to periplasm)
   3,4-Dihydroxyphenylacetaldehyde [extracellular space] <-> 3,4-Dihydroxyphenylacetaldehyde [periplasm]
   Genes: ompC [WP_013200919_1] or ompF [WP_013201545_1] or ompC [WP_041692069_1]

10. 3AMP transport via diffusion (extracellular to periplasm)
   3'-AMP [extracellular space] <-> 3'-AMP [periplasm]
   Genes: ompC [WP_013200919_1] or ompF [WP_013201545_1] or ompC [WP_041692069_1]

11. 3CMP transport via diffusion (extracellular to periplasm)
   3'-cmp [extracellular space] <-> 3'-cmp [periplasm]
   Genes: ompC [WP_013200919_1] or ompF [WP_013201545_1] or ompC [WP_041692069_1]

12. 3GMP transport via diffusion (extracellular to periplasm)
   3'-GMP [extracellular space] <-> 3'-GMP [periplasm]
   Genes: ompC [WP_013200919_1] or ompF [WP_013201545_1] or ompC [WP_041692069_1]

13. 3 hydroxyphenylacetic acid transport via diffusion extracellular to periplasm
   3 Hydroxyphenylacetic acid [extracellular space] <-> 3 Hydroxyphenylacetic acid [periplasm]
   Genes: ompC [WP_013200919_1] or mak [WP_013200990_1] or ompF [WP_013201545_1] or EBC_RS11655 [WP_013201988_1] or EBC_RS13275 [WP_013202315_1] or ompC [WP_041692069_1]

14. 3-hydroxypropionate transport via diffusion (extracellular to periplasm)
   3-Hydroxypropanoate [extracellular space] <-> 3-Hydroxypropanoate [periplasm]
   Genes: ompC [WP_013200919_1] or ompF [WP_013201545_1] or ompC [WP_041692069_1]

15. LalaDgluMdap (tripeptide) transport via diffusion (extracellular to periplasm)
   L-alanine-D-glutamate-meso-2,6-diaminoheptanedioate [extracellular space] <-> L-alanine-D-glutamate-meso-2,6-diaminoheptanedioate [periplasm]
   Genes: ompC [WP_013200919_1] or ompF [WP_013201545_1] or ompC [WP_041692069_1]

16. 3 Phospho D glycerate transport via diffusion extracellular to periplasm
   3-Phospho-D-glycerate [extracellular space] <-> 3-Phospho-D-glycerate [periplasm]
   Genes: ompC [WP_013200919_1] or mak [WP_013200990_1] or EBC_RS13275 [WP_013202315_1] or ompC [WP_041692069_1]

17. 3UMP transport via diffusion (extracellular to periplasm)
   3'-UMP [extracellular space] <-> 3'-UMP [periplasm]
   Genes: ompC [WP_013200919_1] or ompF [WP_013201545_1] or ompC [WP_041692069_1]

18. 4-hydroxyphenylacetaldehyde transport via diffusion (extracellular to periplasm)
   4-Hydroxyphenylacetaldehyde [extracellular space] <-> 4-Hydroxyphenylacetaldehyde [periplasm]
   Genes: ompC [WP_013200919_1] or ompF [WP_013201545_1] or ompC [WP_041692069_1]

19. LalaDgluMdapDala (pentapeptide) transport via diffusion (extracellular to periplasm)
   L-alanine-D-glutamate-meso-2,6-diaminoheptanedioate-D-alanine [extracellular space] <-> L-alanine-D-glutamate-meso-2,6-diaminoheptanedioate-D-alanine [periplasm]
   Genes: ompC [WP_013200919_1] or ompF [WP_013201545_1] or ompC [WP_041692069_1]

20. 5-Dehydro-D-gluconate transport via diffusion (extracellular to periplasm)
   5-Dehydro-D-gluconate [extracellular space] <-> 5-Dehydro-D-gluconate [periplasm]
   Genes: ompC [WP_013200919_1] or ompF [WP_013201545_1] or ompC [WP_041692069_1]

21. 4-aminobutyrate transport via diffusion (extracellular to periplasm)
   4-Aminobutanoate [extracellular space] <-> 4-Aminobutanoate [periplasm]
   Genes: ompC [WP_013200919_1] or ompF [WP_013201545_1] or ompC [WP_041692069_1]

22. Acetoacetate transport via diffusion (extracellular to periplasm)
   Acetoacetate [extracellular space] <-> Acetoacetate [periplasm]
   Genes: ompC [WP_013200919_1] or ompF [WP_013201545_1] or ompC [WP_041692069_1]

23. Acetaldehyde transport via diffusion (extracellular to periplasm)
   Acetaldehyde [extracellular space] <-> Acetaldehyde [periplasm]
   Genes: ompC [WP_013200919_1] or ompF [WP_013201545_1] or ompC [WP_041692069_1]

24. N-acetyl-D-galactosamine 1-phosphate transport via diffusion (extracellular to periplasm)
   N-Acetyl-D-galactosamine 1-phosphate [extracellular space] <-> N-Acetyl-D-galactosamine 1-phosphate [periplasm]
   Genes: ompC [WP_013200919_1] or ompF [WP_013201545_1] or ompC [WP_041692069_1]

25. N-acetyl-D-galactosamine transport via diffusion (extracellular to periplasm)
   N-Acetyl-D-galactosamine [extracellular space] <-> N-Acetyl-D-galactosamine [periplasm]
   Genes: ompC [WP_013200919_1] or ompF [WP_013201545_1] or ompC [WP_041692069_1]

26. N-acetyl-D-glucosamine 1-phosphate transport via diffusion (extracellular to periplasm)
   N-Acetyl-D-glucosamine 1-phosphate [extracellular space] <-> N-Acetyl-D-glucosamine 1-phosphate [periplasm]
   Genes: ompC [WP_013200919_1] or ompF [WP_013201545_1] or ompC [WP_041692069_1]

27. N-Acetyl-D-glucosamine transport via diffusion (extracellular to periplasm)
   N-Acetyl-D-glucosamine [extracellular space] <-> N-Acetyl-D-glucosamine [periplasm]
   Genes: ompC [WP_013200919_1] or ompF [WP_013201545_1] or ompC [WP_041692069_1]

28. N-acetyl-D-mannosamine transport via diffusion (extracellular to periplasm)
   N-Acetyl-D-mannosamine [extracellular space] <-> N-Acetyl-D-mannosamine [periplasm]
   Genes: ompC [WP_013200919_1] or ompF [WP_013201545_1] or ompC [WP_041692069_1]

29. Cisaconitat transport via diffusion extracellular to periplasm
   Cis-Aconitate [extracellular space] <-> Cis-Aconitate [periplasm]
   Genes: ompC [WP_013200919_1] or mak [WP_013200990_1] or EBC_RS13275 [WP_013202315_1] or ompC [WP_041692069_1]

30. O-Acetyl-L-serine transport via diffusion (extracellular to periplasm)
   O-Acetyl-L-serine [extracellular space] <-> O-Acetyl-L-serine [periplasm]
   Genes: ompC [WP_013200919_1] or ompF [WP_013201545_1] or ompC [WP_041692069_1]

31. Acetate transport via diffusion (extracellular to periplasm)
   Acetate [extracellular space] <-> Acetate [periplasm]
   Genes: ompC [WP_013200919_1] or ompF [WP_013201545_1] or EBC_RS21320 [WP_013203940_1] or EBC_RS24375 [WP_013204545_1] or ompC [WP_041692069_1]

32. Adenine transport via diffusion (extracellular to periplasm)
   Adenine [extracellular space] <-> Adenine [periplasm]
   Genes: ompC [WP_013200919_1] or ompF [WP_013201545_1] or ompC [WP_041692069_1]

33. Agmatine transport via diffusion (extracellular to periplasm)
   Agmatine [extracellular space] <-> Agmatine [periplasm]
   Genes: ompC [WP_013200919_1] or ompF [WP_013201545_1] or ompC [WP_041692069_1]

34. Alpha-ketoglutarate transport via diffusion (extracellular to periplasm)
   2-Oxoglutarate [extracellular space] <-> 2-Oxoglutarate [periplasm]
   Genes: ompC [WP_013200919_1] or ompF [WP_013201545_1] or ompC [WP_041692069_1]

35. D-alanyl-D-alanine (DalaDala) transport via diffusion (extracellular to periplasm)
   D-Alanyl-D-alanine [extracellular space] <-> D-Alanyl-D-alanine [periplasm]
   Genes: ompC [WP_013200919_1] or ompF [WP_013201545_1] or ompC [WP_041692069_1]

36. L-alanine transport via diffusion (extracellular to periplasm)
   L-Alanine [extracellular space] <-> L-Alanine [periplasm]
   Genes: ompC [WP_013200919_1] or ompF [WP_013201545_1] or ompC [WP_041692069_1]

37. Allantoin transport via diffusion (extracellular to periplasm)
   Allantoin [extracellular space] <-> Allantoin [periplasm]
   Genes: ompC [WP_013200919_1] or ompF [WP_013201545_1] or ompC [WP_041692069_1]

38. AMP transport via diffusion (extracellular to periplasm)
   AMP [extracellular space] <-> AMP [periplasm]
   Genes: ompC [WP_013200919_1] or ompF [WP_013201545_1] or ompC [WP_041692069_1]

39. GlcNAc-anhMurNAc transport via diffusion (extracellular to periplasm)
   N-Acetyl-D-glucosamine(anhydrous)N-Acetylmuramic acid [extracellular space] <-> N-Acetyl-D-glucosamine(anhydrous)N-Acetylmuramic acid [periplasm]
   Genes: ompC [WP_013200919_1] or ompF [WP_013201545_1] or ompC [WP_041692069_1]

40. L-arabinose transport via diffusion (extracellular to periplasm)
   L-Arabinose [extracellular space] <-> L-Arabinose [periplasm]
   Genes: ompC [WP_013200919_1] or ompF [WP_013201545_1] or ompC [WP_041692069_1]

41. Arbutin transport via diffusion (extracellular to periplasm)
   Arbutin [extracellular space] -> Arbutin [periplasm]
   Genes: ompC [WP_013200919_1] or ompF [WP_013201545_1] or ompC [WP_041692069_1]

42. L-arginine transport via diffusion (extracellular to periplasm)
   L-Arginine [extracellular space] <-> L-Arginine [periplasm]
   Genes: ompC [WP_013200919_1] or ompF [WP_013201545_1] or ompC [WP_041692069_1]

43. L-asparagine transport via diffusion (extracellular to periplasm)
   L-Asparagine [extracellular space] <-> L-Asparagine [periplasm]
   Genes: ompC [WP_013200919_1] or ompF [WP_013201545_1] or ompC [WP_041692069_1]

44. Arsenite transport via diffusion (extracellular to periplasm)
   Arsenite [extracellular space] <-> Arsenite [periplasm]
   Genes: ompC [WP_013200919_1] or ompF [WP_013201545_1] or ompC [WP_041692069_1]

45. L-aspartate transport via diffusion (extracellular to periplasm)
   L-Aspartate [extracellular space] <-> L-Aspartate [periplasm]
   Genes: ompC [WP_013200919_1] or ompF [WP_013201545_1] or ompC [WP_041692069_1]

46. Beta-alanine transport via diffusion (extracellular to periplasm)
   Beta-Alanine [extracellular space] <-> Beta-Alanine [periplasm]
   Genes: ompC [WP_013200919_1] or ompF [WP_013201545_1] or ompC [WP_041692069_1]

47. Butanesulfonate transport via diffusion (extracellular to periplasm)
   Butanesulfonate [extracellular space] <-> Butanesulfonate [periplasm]
   Genes: ompC [WP_013200919_1] or ompF [WP_013201545_1] or EBC_RS21320 [WP_013203940_1] or EBC_RS24375 [WP_013204545_1] or ompC [WP_041692069_1]

48. Butyrate transport via diffusion (extracellular to periplasm)
   Butyrate (n-C4:0) [extracellular space] <-> Butyrate (n-C4:0) [periplasm]
   Genes: ompC [WP_013200919_1] or ompF [WP_013201545_1] or EBC_RS21320 [WP_013203940_1] or EBC_RS24375 [WP_013204545_1] or ompC [WP_041692069_1]

49. Calcium (Ca+2) transport via diffusion (extracellular to periplasm), EC 3.6.3.8
   Calcium [extracellular space] <-> Calcium [periplasm]
   Genes: ompC [WP_013200919_1] or ompF [WP_013201545_1] or EBC_RS21320 [WP_013203940_1] or EBC_RS24375 [WP_013204545_1] or ompC [WP_041692069_1]

50. Cadmium (Cd+2) transport via diffusion (extracellular to periplasm)
   Cadmium [extracellular space] <-> Cadmium [periplasm]
   Genes: ompC [WP_013200919_1] or ompF [WP_013201545_1] or EBC_RS21320 [WP_013203940_1] or EBC_RS24375 [WP_013204545_1] or ompC [WP_041692069_1]

51. L-Cysteinylglycine transport via diffusion (extracellular to periplasm)
   Cys-Gly [extracellular space] <-> Cys-Gly [periplasm]
   Genes: ompC [WP_013200919_1] or ompF [WP_013201545_1] or ompC [WP_041692069_1]

52. Choline transport via diffusion (extracellular to periplasm)
   Choline [extracellular space] <-> Choline [periplasm]
   Genes: ompC [WP_013200919_1] or ompF [WP_013201545_1] or ompC [WP_041692069_1]

53. Chitobiose transport via diffusion (extracellular to periplasm)
   N,N'-diacetylchitobiose [extracellular space] <-> N,N'-diacetylchitobiose [periplasm]
   Genes: ompC [WP_013200919_1] or ompF [WP_013201545_1] or ompC [WP_041692069_1]

54. Citrate transport via diffusion (extracellular to periplasm)
   Citrate [extracellular space] <-> Citrate [periplasm]
   Genes: ompC [WP_013200919_1] or ompF [WP_013201545_1] or ompC [WP_041692069_1]

55. Cellobiose transport transport via diffusion extracellular to periplasm
   Cellobiose [extracellular space] <-> Cellobiose [periplasm]
   Genes: ompC [WP_013200919_1] or mak [WP_013200990_1] or ompF [WP_013201545_1] or EBC_RS11655 [WP_013201988_1] or EBC_RS13275 [WP_013202315_1] or ompC [WP_041692069_1]

56. Cellobiose transport via permease
   Cellobiose [periplasm] -> Cellobiose [cytosol]

57. Chloride (Cl-1) transport via diffusion (extracellular to periplasm)
   Chloride [extracellular space] <-> Chloride [periplasm]
   Genes: ompC [WP_013200919_1] or ompF [WP_013201545_1] or EBC_RS21320 [WP_013203940_1] or EBC_RS24375 [WP_013204545_1] or ompC [WP_041692069_1]

58. CMP transport via diffusion (extracellular to periplasm)
   CMP [extracellular space] <-> CMP [periplasm]
   Genes: ompC [WP_013200919_1] or ompF [WP_013201545_1] or ompC [WP_041692069_1]

59. Chloramphenicol transport via diffusion (extracellular to periplasm)
   Chloramphenicol [extracellular space] <-> Chloramphenicol [periplasm]
   Genes: ompC [WP_013200919_1] or ompF [WP_013201545_1] or ompC [WP_041692069_1]

60. CO2 transport via diffusion (extracellular to periplasm)
   CO2 [extracellular space] <-> CO2 [periplasm]
   Genes: ompC [WP_013200919_1] or ompF [WP_013201545_1] or EBC_RS21320 [WP_013203940_1] or EBC_RS24375 [WP_013204545_1] or ompC [WP_041692069_1]

61. Cobalt (Co+2) transport via diffusion (extracellular to periplasm)
   Co2+ [extracellular space] <-> Co2+ [periplasm]
   Genes: ompC [WP_013200919_1] or ompF [WP_013201545_1] or EBC_RS21320 [WP_013203940_1] or EBC_RS24375 [WP_013204545_1] or ompC [WP_041692069_1]

62. L-carnitine transport via diffusion (extracellular to periplasm)
   L-Carnitine [extracellular space] <-> L-Carnitine [periplasm]
   Genes: ompC [WP_013200919_1] or ompF [WP_013201545_1] or ompC [WP_041692069_1]

63. Cytosine transport via diffusion (extracellular to periplasm)
   Cytosine [extracellular space] <-> Cytosine [periplasm]
   Genes: ompC [WP_013200919_1] or ompF [WP_013201545_1] or ompC [WP_041692069_1]

64. Copper (Cu+2) transport via diffusion (extracellular to periplasm)
   Cu2+ [extracellular space] <-> Cu2+ [periplasm]
   Genes: ompC [WP_013200919_1] or ompF [WP_013201545_1] or EBC_RS21320 [WP_013203940_1] or EBC_RS24375 [WP_013204545_1] or ompC [WP_041692069_1]

65. Copper (Cu+1) transport via diffusion (extracellular to periplasm)
   Cu+ [extracellular space] <-> Cu+ [periplasm]
   Genes: ompC [WP_013200919_1] or ompF [WP_013201545_1] or EBC_RS21320 [WP_013203940_1] or EBC_RS24375 [WP_013204545_1] or ompC [WP_041692069_1]

66. Cyanide transport via diffusion (extracellular to periplasm)
   Hydrogen cyanide [extracellular space] <-> Hydrogen cyanide [periplasm]
   Genes: ompC [WP_013200919_1] or ompF [WP_013201545_1] or ompC [WP_041692069_1]

67. Cyanate transport via diffusion (extracellular to periplasm)
   Cyanate [extracellular space] <-> Cyanate [periplasm]
   Genes: ompC [WP_013200919_1] or ompF [WP_013201545_1] or ompC [WP_041692069_1]

68. D-cysteine transport via diffusion (extracellular to periplasm)
   D-Cysteine [extracellular space] <-> D-Cysteine [periplasm]
   Genes: ompC [WP_013200919_1] or ompF [WP_013201545_1] or ompC [WP_041692069_1]

69. L-cysteine transport via diffusion (extracellular to periplasm)
   L-Cysteine [extracellular space] <-> L-Cysteine [periplasm]
   Genes: ompC [WP_013200919_1] or ompF [WP_013201545_1] or ompC [WP_041692069_1]

70. Cytidine transport via diffusion (extracellular to periplasm)
   Cytidine [extracellular space] <-> Cytidine [periplasm]
   Genes: ompC [WP_013200919_1] or ompF [WP_013201545_1] or ompC [WP_041692069_1]

71. D-Alanine transport via diffusion (extracellular to periplasm)
   D-Alanine [extracellular space] <-> D-Alanine [periplasm]
   Genes: ompC [WP_013200919_1] or ompF [WP_013201545_1] or ompC [WP_041692069_1]

72. DAMP transport via diffusion (extracellular to periplasm)
   DAMP [extracellular space] <-> DAMP [periplasm]
   Genes: ompC [WP_013200919_1] or ompF [WP_013201545_1] or ompC [WP_041692069_1]

73. 1,5-Diaminopentane transport via diffusion (extracellular to periplasm)
   1,5-Diaminopentane [extracellular space] <-> 1,5-Diaminopentane [periplasm]
   Genes: ompC [WP_013200919_1] or ompF [WP_013201545_1] or ompC [WP_041692069_1]

74. D-arabinose transport via diffusion (extracellular to periplasm)
   D Arabinose [extracellular space] <-> D Arabinose [periplasm]
   Genes: ompC [WP_013200919_1] or mak [WP_013200990_1] or ompF [WP_013201545_1] or EBC_RS11655 [WP_013201988_1] or EBC_RS13275 [WP_013202315_1] or ompC [WP_041692069_1]

75. Decanoate transport via diffusion (extracellular to periplasm)
   Decanoate (n-C10:0) [extracellular space] <-> Decanoate (n-C10:0) [periplasm]
   Genes: ompC [WP_013200919_1] or ompF [WP_013201545_1] or ompC [WP_041692069_1]

76. DCMP transport via diffusion (extracellular to periplasm)
   DCMP [extracellular space] <-> DCMP [periplasm]
   Genes: ompC [WP_013200919_1] or ompF [WP_013201545_1] or ompC [WP_041692069_1]

77. 2-dehydro-3-deoxy-D-gluconate transport via diffusion (extracellular to periplasm)
   2-Dehydro-3-deoxy-D-gluconate [extracellular space] <-> 2-Dehydro-3-deoxy-D-gluconate [periplasm]
   Genes: ompC [WP_013200919_1] or ompF [WP_013201545_1] or ompC [WP_041692069_1]

78. DGMP transport via diffusion (extracellular to periplasm)
   DGMP [extracellular space] <-> DGMP [periplasm]
   Genes: ompC [WP_013200919_1] or ompF [WP_013201545_1] or ompC [WP_041692069_1]

79. Deoxyguanosine transport via diffusion (extracellular to periplasm)
   Deoxyguanosine [extracellular space] <-> Deoxyguanosine [periplasm]
   Genes: ompC [WP_013200919_1] or ompF [WP_013201545_1] or ompC [WP_041692069_1]

80. Dihydroxyacetone transport via diffusion (extracellular to periplasm)
   Dihydroxyacetone [extracellular space] <-> Dihydroxyacetone [periplasm]
   Genes: ompC [WP_013200919_1] or ompF [WP_013201545_1] or ompC [WP_041692069_1]

81. DIMP transport via diffusion (extracellular to periplasm)
   DIMP [extracellular space] <-> DIMP [periplasm]
   Genes: ompC [WP_013200919_1] or ompF [WP_013201545_1] or ompC [WP_041692069_1]

82. Deoxyinosine transport via diffusion (extracellular to periplasm)
   Deoxyinosine [extracellular space] <-> Deoxyinosine [periplasm]
   Genes: ompC [WP_013200919_1] or ompF [WP_013201545_1] or ompC [WP_041692069_1]

83. D-lactate transport via diffusion (extracellular to periplasm)
   D-Lactate [extracellular space] <-> D-Lactate [periplasm]
   Genes: ompC [WP_013200919_1] or ompF [WP_013201545_1] or ompC [WP_041692069_1]

84. Dimethyl sulfoxide transport via diffusion (extracellular to periplasm)
   Dimethyl sulfoxide [extracellular space] <-> Dimethyl sulfoxide [periplasm]
   Genes: ompC [WP_013200919_1] or ompF [WP_013201545_1] or ompC [WP_041692069_1]

85. Dimethyl sulfide transport via diffusion (extracellular to periplasm)
   Dimethyl sulfide [extracellular space] <-> Dimethyl sulfide [periplasm]
   Genes: ompC [WP_013200919_1] or ompF [WP_013201545_1] or ompC [WP_041692069_1]

86. Dopamine transport via diffusion (extracellular to periplasm)
   Dopamine [extracellular space] <-> Dopamine [periplasm]
   Genes: ompC [WP_013200919_1] or ompF [WP_013201545_1] or ompC [WP_041692069_1]

87. Doxorubicin transport via diffusion (extracellular to periplasm)
   Doxorubicin [extracellular space] <-> Doxorubicin [periplasm]
   Genes: ompC [WP_013200919_1] or ompF [WP_013201545_1] or ompC [WP_041692069_1]

88. Deoxyribose transport via diffusion extracellular to periplasm
   Deoxyribose [extracellular space] <-> Deoxyribose [periplasm]
   Genes: ompC [WP_013200919_1] or mak [WP_013200990_1] or EBC_RS13275 [WP_013202315_1] or ompC [WP_041692069_1]

89. D-serine transport via diffusion (extracellular to periplasm)
   D-Serine [extracellular space] <-> D-Serine [periplasm]
   Genes: ompC [WP_013200919_1] or ompF [WP_013201545_1] or ompC [WP_041692069_1]

90. DTMP transport via diffusion (extracellular to periplasm)
   DTMP [extracellular space] <-> DTMP [periplasm]
   Genes: ompC [WP_013200919_1] or ompF [WP_013201545_1] or ompC [WP_041692069_1]

91. DUMP transport via diffusion (extracellular to periplasm)
   DUMP [extracellular space] <-> DUMP [periplasm]
   Genes: ompC [WP_013200919_1] or ompF [WP_013201545_1] or ompC [WP_041692069_1]

92. Ethanolamine transport via diffusion (extracellular)
   Ethanolamine [extracellular space] <-> Ethanolamine [periplasm]
   Genes: ompC [WP_013200919_1] or ompF [WP_013201545_1] or ompC [WP_041692069_1]

93. Ethanesulfonate transport via diffusion (extracellular to periplasm)
   Ethanesulfonate [extracellular space] <-> Ethanesulfonate [periplasm]
   Genes: ompC [WP_013200919_1] or ompF [WP_013201545_1] or EBC_RS21320 [WP_013203940_1] or EBC_RS24375 [WP_013204545_1] or ompC [WP_041692069_1]

94. Ethanol transport via diffusion (extracellular to periplasm)
   Ethanol [extracellular space] <-> Ethanol [periplasm]
   Genes: ompC [WP_013200919_1] or ompF [WP_013201545_1] or EBC_RS21320 [WP_013203940_1] or EBC_RS24375 [WP_013204545_1] or ompC [WP_041692069_1]

95. Fructose 6-phosphate transport via diffusion (extracellular to periplasm)
   D-Fructose 6-phosphate [extracellular space] <-> D-Fructose 6-phosphate [periplasm]
   Genes: ompC [WP_013200919_1] or ompF [WP_013201545_1] or ompC [WP_041692069_1]

96. Formaldehyde transport via diffusion (extracellular to periplasm)
   Formaldehyde [extracellular space] <-> Formaldehyde [periplasm]
   Genes: ompC [WP_013200919_1] or ompF [WP_013201545_1] or ompC [WP_041692069_1]

97. Iron (II) transport via diffusion (extracellular to periplasm)
   Fe2+ [extracellular space] <-> Fe2+ [periplasm]
   Genes: ompC [WP_013200919_1] or ompF [WP_013201545_1] or EBC_RS21320 [WP_013203940_1] or EBC_RS24375 [WP_013204545_1] or ompC [WP_041692069_1]

98. Iron (III) transport via diffusion (extracellular to periplasm)
   Fe3+ [extracellular space] <-> Fe3+ [periplasm]
   Genes: ompC [WP_013200919_1] or ompF [WP_013201545_1] or EBC_RS21320 [WP_013203940_1] or EBC_RS24375 [WP_013204545_1] or ompC [WP_041692069_1]

99. Formamide transport via diffusion extracellular to periplasm
   Formamide [extracellular space] <-> Formamide [periplasm]
   Genes: ompC [WP_013200919_1] or mak [WP_013200990_1] or EBC_RS13275 [WP_013202315_1] or ompC [WP_041692069_1]

100. Formate transport via diffusion (extracellular to periplasm)
   Formate [extracellular space] <-> Formate [periplasm]
   Genes: ompC [WP_013200919_1] or ompF [WP_013201545_1] or EBC_RS21320 [WP_013203940_1] or EBC_RS24375 [WP_013204545_1] or ompC [WP_041692069_1]

101. D-fructose transport via diffusion (extracellular to periplasm)
   D-Fructose [extracellular space] <-> D-Fructose [periplasm]
   Genes: ompC [WP_013200919_1] or ompF [WP_013201545_1] or ompC [WP_041692069_1]

102. D-fructuronate transport via diffusion (extracellular)
   D-Fructuronate [extracellular space] <-> D-Fructuronate [periplasm]
   Genes: ompC [WP_013200919_1] or ompF [WP_013201545_1] or ompC [WP_041692069_1]

103. L-fucose transport via diffusion (extracellular to periplasm)
   L-Fucose [extracellular space] <-> L-Fucose [periplasm]
   Genes: ompC [WP_013200919_1] or ompF [WP_013201545_1] or ompC [WP_041692069_1]

104. Fumarate transport via diffusion (extracellular to periplasm)
   Fumarate [extracellular space] <-> Fumarate [periplasm]
   Genes: ompC [WP_013200919_1] or ompF [WP_013201545_1] or ompC [WP_041692069_1]

105. Fusidic acid transport via diffusion (extracellular to periplasm)
   Fusidic acid [extracellular space] <-> Fusidic acid [periplasm]
   Genes: ompC [WP_013200919_1] or ompF [WP_013201545_1] or ompC [WP_041692069_1]

106. D-glucose 1-phosphate transport via diffusion
   D-Glucose 1-phosphate [extracellular space] <-> D-Glucose 1-phosphate [periplasm]
   Genes: ompC [WP_013200919_1] or ompF [WP_013201545_1] or ompC [WP_041692069_1]

107. Glycero-3-phosphocholine transport via diffusion (extracellular to periplasm)
   Sn-Glycero-3-phosphocholine [extracellular space] <-> Sn-Glycero-3-phosphocholine [periplasm]
   Genes: ompC [WP_013200919_1] or ompF [WP_013201545_1] or ompC [WP_041692069_1]

108. Glycero-3-phosphoethanolamine transport via diffusion (extracellular to periplasm)
   Sn-Glycero-3-phosphoethanolamine [extracellular space] <-> Sn-Glycero-3-phosphoethanolamine [periplasm]
   Genes: ompC [WP_013200919_1] or ompF [WP_013201545_1] or ompC [WP_041692069_1]

109. Glycerophoglycerol transport via diffusion (extracellular to periplasm)
   Glycerophosphoglycerol [extracellular space] <-> Glycerophosphoglycerol [periplasm]
   Genes: ompC [WP_013200919_1] or ompF [WP_013201545_1] or ompC [WP_041692069_1]

110. Glycero-3-phospho-1-inositol transport via diffusion (extracellular to periplasm)
   Sn-Glycero-3-phospho-1-inositol [extracellular space] <-> Sn-Glycero-3-phospho-1-inositol [periplasm]
   Genes: ompC [WP_013200919_1] or ompF [WP_013201545_1] or ompC [WP_041692069_1]

111. Glycerophosphserine transport via diffusion (extracellular to periplasm)
   Glycerophosphoserine [extracellular space] <-> Glycerophosphoserine [periplasm]
   Genes: ompC [WP_013200919_1] or ompF [WP_013201545_1] or ompC [WP_041692069_1]

112. D-galactose 1-phosphate transport via diffusion (extracellular to periplasm)
   Alpha-D-Galactose 1-phosphate [extracellular space] <-> Alpha-D-Galactose 1-phosphate [periplasm]
   Genes: ompC [WP_013200919_1] or ompF [WP_013201545_1] or ompC [WP_041692069_1]

113. Beta D-galactose transport via diffusion (extracellular to periplasm)
   Beta D-Galactose [extracellular space] <-> Beta D-Galactose [periplasm]
   Genes: ompC [WP_013200919_1] or ompF [WP_013201545_1] or ompC [WP_041692069_1]

114. L-galactonate transport via diffusion (extracellular to periplasm)
   L-Galactonate [extracellular space] <-> L-Galactonate [periplasm]
   Genes: ompC [WP_013200919_1] or ompF [WP_013201545_1] or ompC [WP_041692069_1]

115. D-galactonate transport via diffusion (extracellular to periplasm)
   D-Galactonate [extracellular space] <-> D-Galactonate [periplasm]
   Genes: ompC [WP_013200919_1] or ompF [WP_013201545_1] or ompC [WP_041692069_1]

116. D-galactarte transport via diffusion (extracellular to periplasm)
   D-Galactarate [extracellular space] <-> D-Galactarate [periplasm]
   Genes: ompC [WP_013200919_1] or ompF [WP_013201545_1] or ompC [WP_041692069_1]

117. D-galactose transport via diffusion (extracellular to periplasm)
   D-Galactose [extracellular space] <-> D-Galactose [periplasm]
   Genes: ompC [WP_013200919_1] or ompF [WP_013201545_1] or ompC [WP_041692069_1]

118. Galactitol transport via diffusion (extracellular to periplasm)
   Galactitol [extracellular space] <-> Galactitol [periplasm]
   Genes: ompC [WP_013200919_1] or ompF [WP_013201545_1] or ompC [WP_041692069_1]

119. D-galacturonate transport via diffusion (extracellular to periplasm)
   D-Galacturonate [extracellular space] <-> D-Galacturonate [periplasm]
   Genes: ompC [WP_013200919_1] or ompF [WP_013201545_1] or EBC_RS21320 [WP_013203940_1] or EBC_RS24375 [WP_013204545_1] or ompC [WP_041692069_1]

120. D-glucosamine 6-phosphate transport via diffusion (extracellular to periplasm)
   D-Glucosamine 6-phosphate [extracellular space] <-> D-Glucosamine 6-phosphate [periplasm]
   Genes: ompC [WP_013200919_1] or ompF [WP_013201545_1] or ompC [WP_041692069_1]

121. D-glucosamine transport via diffusion (extracellular to periplasm)
   D-Glucosamine [extracellular space] <-> D-Glucosamine [periplasm]
   Genes: ompC [WP_013200919_1] or ompF [WP_013201545_1] or ompC [WP_041692069_1]

122. GDP transport via diffusion (extracellular to periplasm)
   GDP [extracellular space] <-> GDP [periplasm]
   Genes: ompC [WP_013200919_1] or ompF [WP_013201545_1] or ompC [WP_041692069_1]

123. D-gluconate transport via diffusion (extracellular to periplasm)
   D-Gluconate [extracellular space] <-> D-Gluconate [periplasm]
   Genes: ompC [WP_013200919_1] or ompF [WP_013201545_1] or ompC [WP_041692069_1]

124. D-glucarate transport via diffusion (extracellular to periplasm)
   D-Glucarate [extracellular space] <-> D-Glucarate [periplasm]
   Genes: ompC [WP_013200919_1] or ompF [WP_013201545_1] or ompC [WP_041692069_1]

125. Glucose transport via diffusion (extracellular to periplasm)
   D-Glucose [extracellular space] <-> D-Glucose [periplasm]
   Genes: ompC [WP_013200919_1] or EBC_RS07795 [WP_013201248_1] or ompF [WP_013201545_1] or WP_013204467.1 or ompC [WP_041692069_1]

126. D-glucuronate 1-phosphate transport via diffusion (extracellular to periplasm)
   D-Glucuronate 1-phosphate [extracellular space] <-> D-Glucuronate 1-phosphate [periplasm]
   Genes: ompC [WP_013200919_1] or ompF [WP_013201545_1] or ompC [WP_041692069_1]

127. D-glucuronat transport via diffusion (extracellular to periplasm)
   D-Glucuronate [extracellular space] <-> D-Glucuronate [periplasm]
   Genes: ompC [WP_013200919_1] or ompF [WP_013201545_1] or EBC_RS21320 [WP_013203940_1] or EBC_RS24375 [WP_013204545_1] or ompC [WP_041692069_1]

128. L-glutamine transport via diffusion (extracellular to periplasm)
   L-Glutamine [extracellular space] <-> L-Glutamine [periplasm]
   Genes: ompC [WP_013200919_1] or ompF [WP_013201545_1] or ompC [WP_041692069_1]

Subsystem: Transport, Outer Membrane Porin